# Galactose metabolism - Serratia quinivorans
KEGG pathway squ00052
Organism: Serratia quinivorans (Prokaryotes > Bacteria > Enterobacteria > Serratia)
Genes are placed on KEGG's reference pathway by orthology. The organism may not use every step.
Class: Metabolism > Carbohydrate metabolism

Galactose degradation, Leloir pathway, galactose => alpha-D-glucose-1P (module M00632, complete in this genome):
(1) D-Galactose <=> alpha-D-Galactose (R10619, EC 5.1.3.3). Catalysed by aldose 1-epimerase: galM (E4343_09780), E4343_19660.
(2) alpha-D-Galactose => alpha-D-Galactose 1-phosphate. ATP + alpha-D-Galactose <=> ADP + alpha-D-Galactose 1-phosphate (R01092, EC 2.7.1.6). Catalysed by galactokinase: galK (E4343_09775).
(3) alpha-D-Galactose 1-phosphate + UDP-glucose <=> UDP-alpha-D-galactose + D-Glucose 1-phosphate. UDP-glucose + alpha-D-Galactose 1-phosphate <=> D-Glucose 1-phosphate + UDP-alpha-D-galactose (R00955, EC 2.7.7.12). Catalysed by UDPglucose--hexose-1-phosphate uridylyltransferase: galT (E4343_09770).
(4) UDP-alpha-D-galactose <=> UDP-glucose. UDP-glucose <=> UDP-alpha-D-galactose (R00291, EC 5.1.3.2). Catalysed by UDP-glucose 4-epimerase: galE (E4343_10090), galE (E4343_08125), galE (E4343_10640).

Galactonate degradation, De Ley-Doudoroff pathway, galactonate => glycerate-3P (module M00552, complete in this genome):
(1) D-Galactonate => 2-Dehydro-3-deoxy-D-galactonate. D-Galactonate <=> 2-Dehydro-3-deoxy-D-galactonate + H2O (R03033, EC 4.2.1.6). Catalysed by galactonate dehydratase: dgoD (E4343_16050).
(2) 2-Dehydro-3-deoxy-D-galactonate => 2-Dehydro-3-deoxy-6-phospho-D-galactonate. ATP + 2-Dehydro-3-deoxy-D-galactonate <=> ADP + 2-Dehydro-3-deoxy-6-phospho-D-galactonate (R03387, EC 2.7.1.58). Catalysed by 2-dehydro-3-deoxygalactonokinase: E4343_16060.
(3) 2-Dehydro-3-deoxy-6-phospho-D-galactonate => D-Glyceraldehyde 3-phosphate. 2-Dehydro-3-deoxy-6-phospho-D-galactonate <=> Pyruvate + D-Glyceraldehyde 3-phosphate (R01064, EC 4.1.2.21). Catalysed by 2-dehydro-3-deoxyphosphogalactonate aldolase: E4343_16055.
(4) D-Glyceraldehyde 3-phosphate => 3-Phospho-D-glyceroyl phosphate. D-Glyceraldehyde 3-phosphate + Orthophosphate + NAD+ <=> 3-Phospho-D-glyceroyl phosphate + NADH + H+ (R01061, EC 1.2.1.12). Catalysed by glyceraldehyde 3-phosphate dehydrogenase (phosphorylating): gap (E4343_00420), gapA (E4343_02430).
(5) 3-Phospho-D-glyceroyl phosphate => 3-Phospho-D-glycerate. ATP + 3-Phospho-D-glycerate <=> ADP + 3-Phospho-D-glyceroyl phosphate (R01512, EC 2.7.2.3). Catalysed by phosphoglycerate kinase: E4343_20665.

Further reactions:
  D-Tagatose 6-phosphate <=> D-Tagatose 1,6-bisphosphate. D-Tagatose 6-phosphate + ATP <=> D-Tagatose 1,6-bisphosphate + ADP (R03236, EC 2.7.1.11). Catalysed by 6-phosphofructokinase 1: E4343_16770, E4343_04865.
  D-Tagatose 1,6-bisphosphate <=> Glycerone phosphate + D-Glyceraldehyde 3-phosphate (R01069, EC 4.1.2.40). Catalysed by tagatose 1,6-diphosphate aldolase GatY/KbaY: E4343_03325; D-tagatose-1,6-bisphosphate aldolase subunit GatZ/KbaZ: E4343_21165.
  D-Tagatose 6-phosphate <=> D-Tagatose 1,6-bisphosphate. CTP + D-Tagatose 6-phosphate <=> CDP + D-Tagatose 1,6-bisphosphate (R03237, EC 2.7.1.11). Catalysed by 6-phosphofructokinase 1: E4343_16770, E4343_04865.
  D-Tagatose 6-phosphate <=> D-Tagatose 1,6-bisphosphate. UTP + D-Tagatose 6-phosphate <=> UDP + D-Tagatose 1,6-bisphosphate (R03238, EC 2.7.1.11). Catalysed by 6-phosphofructokinase 1: E4343_16770, E4343_04865.
  D-Tagatose 6-phosphate <=> D-Tagatose 1,6-bisphosphate. ITP + D-Tagatose 6-phosphate <=> IDP + D-Tagatose 1,6-bisphosphate (R03239, EC 2.7.1.11). Catalysed by 6-phosphofructokinase 1: E4343_16770, E4343_04865.
  Lactose => alpha-D-Glucose + D-Galactose. Lactose + H2O <=> alpha-D-Glucose + D-Galactose (R01678, EC 3.2.1.23). Catalysed by beta-galactosidase: E4343_19920, E4343_00140; evolved beta-galactosidase subunit alpha: ebgA (E4343_06275); evolved beta-galactosidase subunit beta: E4343_06270.
  alpha-D-Glucose <=> alpha-D-Glucose 6-phosphate. ATP + alpha-D-Glucose <=> ADP + alpha-D-Glucose 6-phosphate (R01786, EC 2.7.1.2). Catalysed by glucokinase: E4343_23705.
  Galactan => D-Galactose. Galactan + H2O <=> D-Galactose + Galactan (R01105, EC 3.2.1.23). Catalysed by beta-galactosidase: E4343_19920, E4343_00140.
  alpha-D-Galactosyl-(1->3)-1D-myo-inositol <=> D-Galactose + myo-Inositol. alpha-D-Galactosyl-(1->3)-1D-myo-inositol + H2O <=> myo-Inositol + D-Galactose (R01194, EC 3.2.1.22). Catalysed by alpha-galactosidase: E4343_00510.
  Raffinose => Sucrose. Raffinose + H2O <=> D-Galactose + Sucrose (R01103, EC 3.2.1.22). Catalysed by alpha-galactosidase: E4343_00510.
  Sucrose => D-Glucose + D-Fructose. Sucrose + H2O <=> D-Fructose + D-Glucose (R00801, EC 3.2.1.20, 3.2.1.26). Catalysed by alpha-glucosidase: E4343_03615, E4343_22750; beta-fructofuranosidase: E4343_05795, E4343_19725.
  Raffinose => Melibiose. Raffinose + H2O <=> Melibiose + D-Fructose (R02410, EC 3.2.1.26). Catalysed by beta-fructofuranosidase: E4343_05795, E4343_19725.
  Melibiose => D-Galactose + D-Glucose. Melibiose + H2O <=> D-Galactose + D-Glucose (R01101, EC 3.2.1.22). Catalysed by alpha-galactosidase: E4343_00510.
  Stachyose => D-Galactose + Raffinose. Stachyose + H2O <=> Raffinose + D-Galactose (R03634, EC 3.2.1.22). Catalysed by alpha-galactosidase: E4343_00510.
  Stachyose => D-Gal alpha 1->6D-Gal alpha 1->6D-Glucose. Stachyose + H2O <=> D-Gal alpha 1->6D-Gal alpha 1->6D-Glucose + D-Fructose (R03635, EC 3.2.1.26). Catalysed by beta-fructofuranosidase: E4343_05795, E4343_19725.
  D-Gal alpha 1->6D-Gal alpha 1->6D-Glucose => Melibiose + D-Galactose. D-Gal alpha 1->6D-Gal alpha 1->6D-Glucose + H2O <=> D-Galactose + Melibiose (R05549, EC 3.2.1.22). Catalysed by alpha-galactosidase: E4343_00510.
  D-Glucose 1-phosphate <=> UDP-glucose. UTP + D-Glucose 1-phosphate <=> Diphosphate + UDP-glucose (R00289, EC 2.7.7.9). Catalysed by UTP--glucose-1-phosphate uridylyltransferase: galU (E4343_02550), E4343_08230, galU (E4343_08235).
  3-beta-D-Galactosyl-sn-glycerol <=> Glycerol + D-Galactose. 3-beta-D-Galactosyl-sn-glycerol + H2O <=> D-Galactose + Glycerol (R01104, EC 3.2.1.22). Catalysed by alpha-galactosidase: E4343_00510.
  Epimelibiose <=> D-Mannose + D-Galactose. Epimelibiose + H2O <=> D-Mannose + D-Galactose (R01329, EC 3.2.1.22). Catalysed by alpha-galactosidase: E4343_00510.
  Melibiitol <=> D-Sorbitol + D-Galactose. Melibiitol + H2O <=> D-Sorbitol + D-Galactose (R02926, EC 3.2.1.22). Catalysed by alpha-galactosidase: E4343_00510.
  N-Acetyl-D-galactosamine => N-Acetyl-D-galactosamine 6-phosphate. N-Acetyl-D-galactosamine + Protein N(pi)-phospho-L-histidine <=> N-Acetyl-D-galactosamine 6-phosphate + Protein histidine (R08366, EC 2.7.1.-). Catalysed by N-acetylgalactosamine PTS system EIIA component: E4343_21185; N-acetylgalactosamine PTS system EIIB component: agaV (E4343_21170); N-acetylgalactosamine PTS system EIIC component: E4343_21175; N-acetylgalactosamine PTS system EIID component: E4343_21180.
  D-Galactosamine 6-phosphate => D-Tagatose 6-phosphate. D-Galactosamine 6-phosphate + H2O <=> D-Tagatose 6-phosphate + Ammonia (R08365, EC 3.5.99.-). Catalysed by D-galactosamine 6-phosphate deaminase/isomerase: E4343_03330.
  D-Galactosamine => D-Galactosamine 6-phosphate. D-Galactosamine + Protein N(pi)-phospho-L-histidine <=> D-Galactosamine 6-phosphate + Protein histidine (R08367, EC 2.7.1.-). Catalysed by N-acetylgalactosamine PTS system EIIA component: E4343_21185.

Compounds on the reference map, across all species:
UDP-glucose; D-Glucose; UDP-alpha-D-galactose; D-Fructose 6-phosphate; Sucrose; D-Fructose; D-Glucose 1-phosphate; Glycerone phosphate; Glycerol; D-Glyceraldehyde 3-phosphate; D-Galactose; myo-Inositol; D-Mannose; Lactose; alpha-D-Glucose; alpha-D-Galactose 1-phosphate; Raffinose; D-Glyceraldehyde; alpha-D-Glucose 6-phosphate; D-Sorbitol; D-Tagatose; D-Galactonate; alpha-D-Galactose; D-Tagatose 6-phosphate; D-Galactose 6-phosphate; N-Acetyl-D-galactosamine; 2-Dehydro-3-deoxy-D-galactonate; alpha-D-Galactosyl-(1->3)-1D-myo-inositol; 2-Dehydro-3-deoxy-6-phospho-D-galactonate; Stachyose; Galactitol; D-Galactosamine; D-Galactono-1,5-lactone; D-Galactono-1,4-lactone; UDP-alpha-D-galactofuranose; D-Tagatose 1,6-bisphosphate; Lactose 6'-phosphate; Melibiitol; Epimelibiose; 3-beta-D-Galactosyl-sn-glycerol; Melibiose; D-Gal alpha 1->6D-Gal alpha 1->6D-Glucose; Galactan; Galactitol 1-phosphate; N-Acetyl-D-galactosamine 6-phosphate; D-Galactosamine 6-phosphate

Modules complete in this genome:
  Galactonate degradation, De Ley-Doudoroff pathway, galactonate => glycerate-3P (M00552)
  Galactose degradation, Leloir pathway, galactose => alpha-D-glucose-1P (M00632)
  UDP-Gal biosynthesis, Gal => UDP-Gal (M00554)

Related pathways:
  Glycolysis / Gluconeogenesis; Pentose phosphate pathway; Pentose and glucuronate interconversions; Fructose and mannose metabolism; Amino sugar and nucleotide sugar metabolism
